Organism: Capsicum annuum
Source: MapMan bin assignment (PLAZA 5.0)

Genes assigned to this bin (1):
- CAN.G154.3

MapMan bin: Protein homeostasis > ubiquitin-proteasome system > ubiquitin-fold protein deconjugation > SUMO deconjugation > peptidase (DeSI)
Identifier: 19.2.3.2.5
Parent bin: Protein homeostasis > ubiquitin-proteasome system > ubiquitin-fold protein deconjugation > SUMO deconjugation
